UDP-alpha-D-glucuronate biosynthesis in Novosphingobium taihuense

Class: Nucleotide-sugar biosynthesis. Proteins placed by automatic annotation (unreviewed entries).

Sub-pathway: UDP-alpha-D-glucuronate from UDP-alpha-D-glucose
Step 1 of 1: UDP-glucose 6-dehydrogenase (EC 1.1.1.22). Genes: GGR37_002615 (A0A7W7EUE5)
  UDP-alpha-D-glucose + 2 NAD(+) + H2O = UDP-alpha-D-glucuronate + 2 NADH + 3 H(+) [RHEA:23596]
